# RNA processing > pre-mRNA splicing > U2-type-intron-specific major spliceosome > U5 small nuclear ribonucleoprotein particle (snRNP) > protein factor (PRPF8/SUS2)

Organism: Daucus carota
Source: MapMan bin assignment (PLAZA 5.0)

Genes assigned to this bin (2):
- DCAR_025515
- DCAR_022311

Identifier: 16.2.1.4.4
Parent bin: RNA processing > pre-mRNA splicing > U2-type-intron-specific major spliceosome > U5 small nuclear ribonucleoprotein particle (snRNP)
